Target: Grwd1
Organism: Rattus norvegicus (translated from human by orthology)
Identifier: A0A140TAH3

Regulation collected from pathway and interaction resources:
1. A6HJQ8 acts on Grwd1 [PhosphoPoint, SPIKE; PMID 14743216, 17145710]
2. Binding partners, no direction known: A6JMK5 [HINT, SPIKE; PMID 17041588, 23238014, 30945288, 17145710]